Organism: Xenorhabdus japonica. Proteins placed by automatic annotation (unreviewed entries).

Sub-pathway: L-seryl-tRNA(Sec) from L-serine and tRNA(Sec)
Step 1 of 1: serine--tRNA ligase (EC 6.1.1.11). Genes: serS (SAMN05421579_11138, A0A1I5ADW5)
  tRNA(Sec) + L-serine + ATP = L-seryl-tRNA(Sec) + AMP + diphosphate + H(+) [RHEA:42580]
  tRNA(Ser) + L-serine + ATP = L-seryl-tRNA(Ser) + AMP + diphosphate + H(+) [RHEA:12292]

Sub-pathway: selenocysteinyl-tRNA(Sec) from L-seryl-tRNA(Sec) (bacterial route)
Step 1 of 1: L-seryl-tRNA(Sec) selenium transferase (EC 2.9.1.1). Genes: selA (SAMN05421579_11514, A0A1I5B1E4)
  L-seryl-tRNA(Sec) + selenophosphate + H(+) = L-selenocysteinyl-tRNA(Sec) + phosphate [RHEA:22728]

Pathway: selenocysteinyl-tRNA(Sec) biosynthesis (aminoacyl-trna biosynthesis) in Xenorhabdus japonica.
